EMBL GEMs Caryophanon latum DSM 14151: Glycerophospholipid metabolism
Organism: Caryophanon latum DSM 14151
91 reactions and 11 genes.
The model file names no subsystems; reactions are grouped by the subsystem or pathway that their identifiers have in BiGG, VMH, KEGG or MetaCyc, so a group may be only a fragment of its pathway.

- Dodecanoyl-ACP (n-C12:0ACP) + H+ + Phosphate => Acyl carrier protein + Dodecanoly-phosphate (n-C12:0) in the cytosol. Acyl-(acyl carrier protein):phosphate acyltransferase (C12:0), encoded by WP_066463351.1.
- Dodecanoly-phosphate (n-C12:0) + Glycerol 3-phosphate => 1-dodecanoyl-sn-glycerol 3-phosphate + H+ + Phosphate in the cytosol. Acyl-phosphate:glycerol-3-phosphate acyltransferase (C12:0), encoded by WP_066464094.1.
- 1-dodecanoyl-sn-glycerol 3-phosphate + Dodecanoyl-ACP (n-C12:0ACP) => Acyl carrier protein + 1,2-didodecanoyl-sn-glycerol 3-phosphate in the cytosol. 1-tetradecanoyl-sn-glycerol 3-phosphate O-acyltransferase (n-C12:0) (EC 2.3.1.51), no gene assigned.
- CTP + H+ + 1,2-didodecanoyl-sn-glycerol 3-phosphate => CDP-1,2-didodecanoylglycerol + Diphosphate in the cytosol. CDP-diacylglycerol synthetase (n-C12:0) (EC 2.7.7.41), encoded by WP_066461895.1.
- CDP-1,2-didodecanoylglycerol + L-Serine => CMP + H+ + Phosphatidylserine (didodecanoyl, n-C12:0) in the cytosol. Phosphatidylserine syntase (n-C12:0) (EC 2.7.8.8), encoded by WP_066460953.1.
- H+ + Phosphatidylserine (didodecanoyl, n-C12:0) => CO2 + Phosphatidylethanolamine (didodecanoyl, n-C12:0) in the cytosol. Phosphatidylserine decarboxylase (n-C12:0) (EC 4.1.1.65), no gene assigned.
- H2O + 1,2-didodecanoyl-sn-glycerol 3-phosphate => 1,2-Diacyl-sn-glycerol (didodecanoyl, n-C12:0) + Phosphate in the cytosol. Phosphatidate phosphatase (n-C12:0), no gene assigned.
- 1,2-Diacyl-sn-glycerol (didodecanoyl, n-C12:0) + ATP => ADP + H+ + 1,2-didodecanoyl-sn-glycerol 3-phosphate in the cytosol. Diacylglycerol kinase (n-C12:0), encoded by WP_066465612.1.
- H+ + Myristoyl-ACP (n-C14:0ACP) + Phosphate => Acyl carrier protein + Tetradecanoyl-phosphate (n-C14:0) in the cytosol. Acyl-(acyl carrier protein):phosphate acyltransferase (C14:0), encoded by WP_066463351.1.
- Glycerol 3-phosphate + Tetradecanoyl-phosphate (n-C14:0) => 1-tetradecanoyl-sn-glycerol 3-phosphate + H+ + Phosphate in the cytosol. Acyl-phosphate:glycerol-3-phosphate acyltransferase (C14:0), encoded by WP_066464094.1.
- 1-tetradecanoyl-sn-glycerol 3-phosphate + Myristoyl-ACP (n-C14:0ACP) => Acyl carrier protein + 1,2-ditetradecanoyl-sn-glycerol 3-phosphate in the cytosol. 1-tetradecanoyl-sn-glycerol 3-phosphate O-acyltransferase (n-C14:0) (EC 2.3.1.51), no gene assigned.
- CTP + H+ + 1,2-ditetradecanoyl-sn-glycerol 3-phosphate => CDP-1,2-ditetradecanoylglycerol + Diphosphate in the cytosol. CDP-diacylglycerol synthetase (n-C14:0) (EC 2.7.7.41), encoded by WP_066461895.1.
- CDP-1,2-ditetradecanoylglycerol + L-Serine => CMP + H+ + Phosphatidylserine (ditetradecanoyl, n-C14:0) in the cytosol. Phosphatidylserine syntase (n-C14:0), encoded by WP_066460953.1.
- H+ + Phosphatidylserine (ditetradecanoyl, n-C14:0) => CO2 + Phosphatidylethanolamine (ditetradecanoyl, n-C14:0) in the cytosol. Phosphatidylserine decarboxylase (n-C14:0), no gene assigned.
- H+ + Phosphate + Cis-tetradec-7-enoyl-[acyl-carrier protein] (n-C14:1) => Acyl carrier protein + Tetradecanoyl-phosphate (n-C14:1) in the cytosol. Acyl-(acyl carrier protein):phosphate acyltransferase (C14:1), encoded by WP_066463351.1.
- Glycerol 3-phosphate + Tetradecanoyl-phosphate (n-C14:1) => 1-tetradec-7-enoyl-sn-glycerol 3-phosphate + H+ + Phosphate in the cytosol. Acyl-phosphate:glycerol-3-phosphate acyltransferase (C14:1), encoded by WP_066464094.1.
- 1-tetradec-7-enoyl-sn-glycerol 3-phosphate + Cis-tetradec-7-enoyl-[acyl-carrier protein] (n-C14:1) => Acyl carrier protein + 1,2-ditetradec-7-enoyl-sn-glycerol 3-phosphate in the cytosol. 1-tetradec-7-enoyl-sn-glycerol 3-phosphate O-acyltransferase (n-C14:1) (EC 2.3.1.51), no gene assigned.
- H+ + Palmitoyl-ACP (n-C16:0ACP) + Phosphate => Acyl carrier protein + Hexadecanoyl-phosphate (n-C16:0) in the cytosol. Acyl-(acyl carrier protein):phosphate acyltransferase (C16:0), encoded by WP_066463351.1.
- Glycerol 3-phosphate + Hexadecanoyl-phosphate (n-C16:0) => 1-hexadecanoyl-sn-glycerol 3-phosphate + H+ + Phosphate in the cytosol. Acyl-phosphate:glycerol-3-phosphate acyltransferase (C16:0), encoded by WP_066464094.1.
- 1-hexadecanoyl-sn-glycerol 3-phosphate + Palmitoyl-ACP (n-C16:0ACP) => Acyl carrier protein + 1,2-dihexadecanoyl-sn-glycerol 3-phosphate in the cytosol. 1-hexadecanoyl-sn-glycerol 3-phosphate O-acyltransferase (n-C16:0) (EC 2.3.1.51), no gene assigned.
- CTP + H+ + 1,2-dihexadecanoyl-sn-glycerol 3-phosphate => CDP-1,2-dihexadecanoylglycerol + Diphosphate in the cytosol. CDP-diacylglycerol synthetase (n-C16:0) (EC 2.7.7.41), encoded by WP_066461895.1.
- CDP-1,2-dihexadecanoylglycerol + Myo-Inositol => CMP + H+ + Phosphatidyl 1D myo inositol in the cytosol. CDPPT160, no gene assigned.
- CDP-1,2-dihexadecanoylglycerol + L-Serine => CMP + H+ + Phosphatidylserine (dihexadecanoyl, n-C16:0) in the cytosol. Phosphatidylserine syntase (n-C16:0) (EC 2.7.8.8), encoded by WP_066460953.1.
- H+ + Phosphatidylserine (dihexadecanoyl, n-C16:0) => CO2 + Phosphatidylethanolamine (dihexadecanoyl, n-C16:0) in the cytosol. Phosphatidylserine decarboxylase (n-C16:0) (EC 4.1.1.65), no gene assigned.
- H+ + Cis-hexadec-9-enoyl-[acyl-carrier protein] (n-C16:1) + Phosphate => Acyl carrier protein + Hexadecanoyl-phosphate (n-C16:1) in the cytosol. Acyl-(acyl carrier protein):phosphate acyltransferase (C16:1), encoded by WP_066463351.1.
- Glycerol 3-phosphate + Hexadecanoyl-phosphate (n-C16:1) => 1-hexadec-9-enoyl-sn-glycerol 3-phosphate + H+ + Phosphate in the cytosol. Acyl-phosphate:glycerol-3-phosphate acyltransferase (C16:1), encoded by WP_066464094.1.
- 1-hexadec-9-enoyl-sn-glycerol 3-phosphate + Cis-hexadec-9-enoyl-[acyl-carrier protein] (n-C16:1) => Acyl carrier protein + 1,2-dihexadec-9-enoyl-sn-glycerol 3-phosphate in the cytosol. 1-hexadec-7-enoyl-sn-glycerol 3-phosphate O-acyltransferase (n-C16:1) (EC 2.3.1.51), no gene assigned.
- CTP + H+ + 1,2-dihexadec-9-enoyl-sn-glycerol 3-phosphate => CDP-1,2-dihexadec-9-enoylglycerol + Diphosphate in the cytosol. CDP-diacylglycerol synthetase (n-C16:1) (EC 2.7.7.41), encoded by WP_066461895.1.
- CDP-1,2-dihexadec-9-enoylglycerol + L-Serine => CMP + H+ + Phosphatidylserine (dihexadec-9-enoyl, n-C16:1) in the cytosol. Phosphatidylserine syntase (n-C16:1) (EC 2.7.8.8), encoded by WP_066460953.1.
- H+ + Phosphatidylserine (dihexadec-9-enoyl, n-C16:1) => CO2 + Phosphatidylethanolamine (dihexadec-9enoyl, n-C16:1) in the cytosol. Phosphatidylserine decarboxylase (n-C16:1) (EC 4.1.1.65), no gene assigned.
- H+ + Octadecanoyl-ACP (n-C18:0ACP) + Phosphate => Acyl carrier protein + Octadecanoyl-phosphate (n-C18:0) in the cytosol. Acyl-(acyl carrier protein):phosphate acyltransferase (C18:0), encoded by WP_066463351.1.
- Glycerol 3-phosphate + Octadecanoyl-phosphate (n-C18:0) => 1-octadecanoyl-sn-glycerol 3-phosphate + H+ + Phosphate in the cytosol. Acyl-phosphate:glycerol-3-phosphate acyltransferase (C18:0), encoded by WP_066464094.1.
- 1-octadecanoyl-sn-glycerol 3-phosphate + Octadecanoyl-ACP (n-C18:0ACP) => Acyl carrier protein + 1,2-dioctadecanoyl-sn-glycerol 3-phosphate in the cytosol. 1-octadecanoyl-sn-glycerol 3-phosphate O-acyltransferase (n-C18:0) (EC 2.3.1.51), no gene assigned.
- CTP + H+ + 1,2-dioctadecanoyl-sn-glycerol 3-phosphate => CDP-1,2-dioctadecanoylglycerol + Diphosphate in the cytosol. CDP-diacylglycerol synthetase (n-C18:0) (EC 2.7.7.41), encoded by WP_066461895.1.
- CDP-1,2-dioctadecanoylglycerol + Glycerol 3-phosphate => CMP + H+ + Phosphatidylglycerophosphate (dioctadecanoyl, n-C18:0) in the cytosol. Phosphatidylglycerol synthase (n-C18:0) (EC 2.7.8.5), no gene assigned.
- CDP-1,2-dioctadecanoylglycerol + L-Serine => CMP + H+ + Phosphatidylserine (dioctadecanoyl, n-C18:0) in the cytosol. Phosphatidylserine syntase (n-C18:0) (EC 2.7.8.8), encoded by WP_066460953.1.
- H+ + Phosphatidylserine (dioctadecanoyl, n-C18:0) => CO2 + Phosphatidylethanolamine (dioctadecanoyl, n-C18:0) in the cytosol. Phosphatidylserine decarboxylase (n-C18:0) (EC 4.1.1.65), no gene assigned.
- H+ + Cis-octadec-11-enoyl-[acyl-carrier protein] (n-C18:1) + Phosphate => Acyl carrier protein + Octadecanoyl-phosphate (n-C18:1) in the cytosol. Acyl-(acyl carrier protein):phosphate acyltransferase (C18:1), encoded by WP_066463351.1.
- Glycerol 3-phosphate + Octadecanoyl-phosphate (n-C18:1) => 1-octadec-11-enoyl-sn-glycerol 3-phosphate + H+ + Phosphate in the cytosol. Acyl-phosphate:glycerol-3-phosphate acyltransferase (C18:1), encoded by WP_066464094.1.
- 1-octadec-11-enoyl-sn-glycerol 3-phosphate + Cis-octadec-11-enoyl-[acyl-carrier protein] (n-C18:1) => Acyl carrier protein + 1,2-dioctadec-11-enoyl-sn-glycerol 3-phosphate in the cytosol. 1-octadec-7-enoyl-sn-glycerol 3-phosphate O-acyltransferase (n-C18:1) (EC 2.3.1.51), no gene assigned.
- CTP + H+ + 1,2-dioctadec-11-enoyl-sn-glycerol 3-phosphate => CDP-1,2-dioctadec-11-enoylglycerol + Diphosphate in the cytosol. CDP-diacylglycerol synthetase (n-C18:1) (EC 2.7.7.41), encoded by WP_066461895.1.
- CDP-1,2-dioctadec-11-enoylglycerol + L-Serine => CMP + H+ + Phosphatidylserine (dioctadec-11-enoyl, n-C18:1) in the cytosol. Phosphatidylserine syntase (n-C18:1) (EC 2.7.8.8), encoded by WP_066460953.1.
- H+ + Phosphatidylserine (dioctadec-11-enoyl, n-C18:1) => CO2 + Phosphatidylethanolamine (dioctadec-11-enoyl, n-C18:1) in the cytosol. Phosphatidylserine decarboxylase (n-C18:1) (EC 4.1.1.65), no gene assigned.
- 1,2-Diacyl-sn-glycerol (ditetradecanoyl, n-C14:0) + ATP => ADP + H+ + 1,2-ditetradecanoyl-sn-glycerol 3-phosphate in the cytosol. Diacylglycerol kinase (n-C14:0), encoded by WP_066465612.1.
- 1,2-Diacyl-sn-glycerol (dihexadecanoyl, n-C16:0) + ATP => ADP + H+ + 1,2-dihexadecanoyl-sn-glycerol 3-phosphate in the cytosol. Diacylglycerol kinase (n-C16:0) (EC 2.7.1.107), encoded by WP_066465612.1.
- 1,2-Diacyl-sn-glycerol (dihexadec-9-enoyl, n-C16:1) + ATP => ADP + H+ + 1,2-dihexadec-9-enoyl-sn-glycerol 3-phosphate in the cytosol. Diacylglycerol kinase (n-C16:1), encoded by WP_066465612.1.
- 1,2-Diacyl-sn-glycerol (dioctadec-11-enoyl, n-C18:1) + ATP => ADP + H+ + 1,2-dioctadec-11-enoyl-sn-glycerol 3-phosphate in the cytosol. Diacylglycerol kinase (n-C18:1), encoded by WP_066465612.1.
- 2-dodecanoyl-sn-glycerol 3-phosphate + H2O => Dodecanoate (n-C12:0) + Glycerol 3-phosphate + 2 H+ in the cytosol. Lysophospholipase L2 (2-acylglycerophosphotidate, n-C12:0) (EC 3.1.1.5), encoded by WP_066462601.1.
- Dodecanoyl-ACP (n-C12:0ACP) + Glycerol 3-phosphate => 1-dodecanoyl-sn-glycerol 3-phosphate + Acyl carrier protein in the cytosol. Glycerol-3-phosphate acyltransferase (C12:0) (EC 2.3.1.15), encoded by WP_066463351.1.
- Glycerol 3-phosphate + Myristoyl-ACP (n-C14:0ACP) => 1-tetradecanoyl-sn-glycerol 3-phosphate + Acyl carrier protein in the cytosol. Glycerol-3-phosphate acyltransferase (C14:0) (EC 2.3.1.15), encoded by WP_066463351.1.
- Glycerol 3-phosphate + Palmitoyl-ACP (n-C16:0ACP) => 1-hexadecanoyl-sn-glycerol 3-phosphate + Acyl carrier protein in the cytosol. Glycerol-3-phosphate acyltransferase (C16:0) (EC 2.3.1.15), encoded by WP_066463351.1.
- Glycerol 3-phosphate + Cis-hexadec-9-enoyl-[acyl-carrier protein] (n-C16:1) => 1-hexadec-9-enoyl-sn-glycerol 3-phosphate + Acyl carrier protein in the cytosol. Glycerol-3-phosphate acyltransferase (C16:1) (EC 2.3.1.15), encoded by WP_066463351.1.
- Glycerol 3-phosphate + Octadecanoyl-ACP (n-C18:0ACP) => 1-octadecanoyl-sn-glycerol 3-phosphate + Acyl carrier protein in the cytosol. Glycerol-3-phosphate acyltransferase (C18:0) (EC 2.3.1.15), encoded by WP_066463351.1.
- Glycerol 3-phosphate + Cis-octadec-11-enoyl-[acyl-carrier protein] (n-C18:1) => 1-octadec-11-enoyl-sn-glycerol 3-phosphate + Acyl carrier protein in the cytosol. Glycerol-3-phosphate acyltransferase (C18:1) (EC 2.3.1.15), encoded by WP_066463351.1.
- Glycerol 3-phosphate + NAD+ <=> Dihydroxyacetone phosphate + H+ + NADH in the cytosol. Glycerol-3-phosphate dehydrogenase (NAD) (EC 1.1.1.94), encoded by WP_066465156.1.
- Glycerol 3-phosphate + Menaquinone 7 => Dihydroxyacetone phosphate + Menaquinol 7 in the cytosol. Glycerol 3 phosphate dehydrogenase  menaquinone 7, encoded by WP_066466296.1.
- 2-tetradecanoyl-sn-glycerol 3-phosphate + H2O => Glycerol 3-phosphate + 2 H+ + Tetradecanoate (n-C14:0) in the cytosol. Lysophospholipase L2 (2-acylglycerophosphotidate, n-C14:0) (EC 3.1.1.5), encoded by WP_066462601.1.
- 2-tetradec-7-enoyl-sn-glycerol 3-phosphate + H2O => Glycerol 3-phosphate + 2 H+ + Tetradecenoate (n-C14:1) in the cytosol. Lysophospholipase L2 (2-acylglycerophosphotidate, n-C14:1) (EC 3.1.1.5), encoded by WP_066462601.1.
- 2-Acyl-sn-glycero-3-phosphoethanolamine (n-C14:1) + ATP + Tetradecenoate (n-C14:1) => AMP + Phosphatidylethanolamine (ditetradec-7-enoyl, n-C14:1) + Diphosphate in the cytosol. 2-acyl-glycerophospho-ethanolamine acyltransferase (n-C14:1), no gene assigned.
- 2-hexadecanoyl-sn-glycerol 3-phosphate + H2O => Glycerol 3-phosphate + 2 H+ + Hexadecanoate (n-C16:0) in the cytosol. Lysophospholipase L2 (2-acylglycerophosphotidate, n-C16:0) (EC 3.1.1.5), encoded by WP_066462601.1.
- 2-hexadec-9-enoyl-sn-glycerol 3-phosphate + H2O => Glycerol 3-phosphate + 2 H+ + Hexadecenoate (n-C16:1) in the cytosol. Lysophospholipase L2 (2-acylglycerophosphotidate, n-C16:1), encoded by WP_066462601.1.
- 2-octadec-11-enoyl-sn-glycerol 3-phosphate + H2O => Glycerol 3-phosphate + 2 H+ + Octadecenoate (n-C18:1) in the cytosol. Lysophospholipase L2 (2-acylglycerophosphotidate, n-C18:1), encoded by WP_066462601.1.
- 2-Acyl-sn-glycero-3-phosphoethanolamine (n-C12:0) + H2O => Dodecanoate (n-C12:0) + Sn-Glycero-3-phosphoethanolamine + H+ in the cytosol. Lysophospholipase L2 (2-acylglycerophosphoethanolamine, n-C12:0), encoded by WP_066462601.1.
- Sn-Glycero-3-phosphoethanolamine + H2O => Ethanolamine + Glycerol 3-phosphate + H+ in the cytosol. Glycerophosphodiester phosphodiesterase (Glycerophosphoethanolamine) (EC 3.1.4.46), encoded by WP_066463231.1 or WP_066464405.1 or WP_066464727.1.
- 2-Acyl-sn-glycero-3-phosphoethanolamine (n-C14:0) + H2O => Sn-Glycero-3-phosphoethanolamine + H+ + Tetradecanoate (n-C14:0) in the cytosol. Lysophospholipase L2 (2-acylglycerophosphoethanolamine, n-C14:0), encoded by WP_066462601.1.
- 2-Acyl-sn-glycero-3-phosphoethanolamine (n-C16:0) + H2O => Sn-Glycero-3-phosphoethanolamine + H+ + Hexadecanoate (n-C16:0) in the cytosol. Lysophospholipase L2 (2-acylglycerophosphoethanolamine, n-C16:0) (EC 3.1.1.5), encoded by WP_066462601.1.
- 2-Acyl-sn-glycero-3-phosphoethanolamine (n-C16:1) + H2O => Sn-Glycero-3-phosphoethanolamine + H+ + Hexadecenoate (n-C16:1) in the cytosol. Lysophospholipase L2 (2-acylglycerophosphoethanolamine, n-C16:1), encoded by WP_066462601.1.
- 2-Acyl-sn-glycero-3-phosphoethanolamine (n-C18:0) + H2O => Sn-Glycero-3-phosphoethanolamine + H+ + Octadecanoate (n-C18:0) in the cytosol. Lysophospholipase L2 (2-acylglycerophosphoethanolamine, n-C18:0) (EC 3.1.1.5), encoded by WP_066462601.1.
- 2-Acyl-sn-glycero-3-phosphoglycerol (n-C18:0) + ATP + Octadecanoate (n-C18:0) => AMP + Phosphatidylglycerol (dioctadecanoyl, n-C18:0) + Diphosphate in the cytosol. 2-acyl-glycerophospho-glycerol acyltransferase (n-C18:0), no gene assigned.
- 2-Acyl-sn-glycero-3-phosphoethanolamine (n-C18:1) + H2O => Sn-Glycero-3-phosphoethanolamine + H+ + Octadecenoate (n-C18:1) in the cytosol. Lysophospholipase L2 (2-acylglycerophosphoethanolamine, n-C18:1), encoded by WP_066462601.1.
- 2-Acyl-sn-glycero-3-phosphoglycerol (n-C18:0) + H2O => Glycerophosphoglycerol + H+ + Octadecanoate (n-C18:0) in the cytosol. Lysophospholipase L2 (2-acylglycerophosphoglycerol, n-C18:0), encoded by WP_066462601.1.
- Glycerophosphoglycerol + H2O => Glycerol + Glycerol 3-phosphate + H+ in the cytosol. Glycerophosphodiester phosphodiesterase (Glycerophosphoglycerol) (EC 3.1.4.46), encoded by WP_066463231.1 or WP_066464405.1 or WP_066464727.1.
- H2O + 1,2-didodecanoyl-sn-glycerol 3-phosphate => 1,2-Diacyl-sn-glycerol (didodecanoyl, n-C12:0) + Phosphate in the periplasm. Phosphatidate phosphatase (periplasmic, n-C12:0), no gene assigned.
- H2O + 1,2-ditetradecanoyl-sn-glycerol 3-phosphate => 1,2-Diacyl-sn-glycerol (ditetradecanoyl, n-C14:0) + Phosphate in the periplasm. Phosphatidate phosphatase (periplasmic, n-C14:0), no gene assigned.
- H2O + 1,2-dihexadec-9-enoyl-sn-glycerol 3-phosphate => 1,2-Diacyl-sn-glycerol (dihexadec-9-enoyl, n-C16:1) + Phosphate in the periplasm. Phosphatidate phosphatase (periplasmic, n-C16:1), no gene assigned.
- H2O + 1,2-dioctadec-11-enoyl-sn-glycerol 3-phosphate => 1,2-Diacyl-sn-glycerol (dioctadec-11-enoyl, n-C18:1) + Phosphate in the periplasm. Phosphatidate phosphatase (periplasmic, n-C18:1), no gene assigned.
- H2O + Phosphatidylglycerophosphate (dioctadecanoyl, n-C18:0) => Phosphatidylglycerol (dioctadecanoyl, n-C18:0) + Phosphate in the periplasm. Phosphatidylglycerol phosphate phosphatase (periplasm, n-C18:0) (EC 3.1.3.27), no gene assigned.
- H2O + Phosphatidylglycerol (dioctadecanoyl, n-C18:0) => 2-Acyl-sn-glycero-3-phosphoglycerol (n-C18:0) + H+ + Octadecanoate (n-C18:0) in the periplasm. Phospholipase A1 (phosphatidylglycerol, n-C18:0) (periplasm), no gene assigned.
- H2O + 1,2-didodecanoyl-sn-glycerol 3-phosphate => 2-dodecanoyl-sn-glycerol 3-phosphate + Dodecanoate (n-C12:0) in the periplasm. Phospholipase A1 (phosphatidate, n-C12:0) (periplasm) (EC 3.1.1.32), no gene assigned.
- H2O + 1,2-ditetradecanoyl-sn-glycerol 3-phosphate => 2-tetradecanoyl-sn-glycerol 3-phosphate + Tetradecanoate (n-C14:0) in the periplasm. Phospholipase A1 (phosphatidate, n-C14:0) (periplasm) (EC 3.1.1.32), no gene assigned.
- H2O + 1,2-ditetradec-7-enoyl-sn-glycerol 3-phosphate => 2-tetradec-7-enoyl-sn-glycerol 3-phosphate + Tetradecenoate (n-C14:1) in the periplasm. Phospholipase A1 (phosphatidate, n-C14:1) (periplasm) (EC 3.1.1.32), no gene assigned.
- H2O + 1,2-dihexadecanoyl-sn-glycerol 3-phosphate => 2-hexadecanoyl-sn-glycerol 3-phosphate + Hexadecanoate (n-C16:0) in the periplasm. Phospholipase A1 (phosphatidate, n-C16:0) (periplasm) (EC 3.1.1.32), no gene assigned.
- H2O + 1,2-dihexadec-9-enoyl-sn-glycerol 3-phosphate => 2-hexadec-9-enoyl-sn-glycerol 3-phosphate + Hexadecenoate (n-C16:1) in the periplasm. Phospholipase A1 (phosphatidate, n-C16:1) (periplasm), no gene assigned.
- H2O + 1,2-dioctadec-11-enoyl-sn-glycerol 3-phosphate => 2-octadec-11-enoyl-sn-glycerol 3-phosphate + Octadecenoate (n-C18:1) in the periplasm. Phospholipase A1 (phosphatidate, n-C18:1) (periplasm), no gene assigned.
- H2O + Phosphatidylethanolamine (didodecanoyl, n-C12:0) => 2-Acyl-sn-glycero-3-phosphoethanolamine (n-C12:0) + Dodecanoate (n-C12:0) + H+ in the periplasm. Phospholipase A1 (phosphatidylethanolamine, n-C12:0) (periplasm), no gene assigned.
- H2O + Phosphatidylethanolamine (ditetradecanoyl, n-C14:0) => 2-Acyl-sn-glycero-3-phosphoethanolamine (n-C14:0) + H+ + Tetradecanoate (n-C14:0) in the periplasm. Phospholipase A1 (phosphatidylethanolamine, n-C14:0) (periplasm), no gene assigned.
- H2O + Phosphatidylethanolamine (ditetradec-7-enoyl, n-C14:1) => 2-Acyl-sn-glycero-3-phosphoethanolamine (n-C14:1) + H+ + Tetradecenoate (n-C14:1) in the periplasm. Phospholipase A1 (phosphatidylethanolamine, n-C14:1) (periplasm), no gene assigned.
- H2O + Phosphatidylethanolamine (dihexadecanoyl, n-C16:0) => 2-Acyl-sn-glycero-3-phosphoethanolamine (n-C16:0) + H+ + Hexadecanoate (n-C16:0) in the periplasm. Phospholipase A1 (phosphatidylethanolamine, n-C16:0) (periplasm) (EC 3.1.1.32), no gene assigned.
- H2O + Phosphatidylethanolamine (dihexadec-9enoyl, n-C16:1) => 2-Acyl-sn-glycero-3-phosphoethanolamine (n-C16:1) + H+ + Hexadecenoate (n-C16:1) in the periplasm. Phospholipase A1 (phosphatidylethanolamine, n-C16:1) (periplasm), no gene assigned.
- H2O + Phosphatidylethanolamine (dioctadecanoyl, n-C18:0) => 2-Acyl-sn-glycero-3-phosphoethanolamine (n-C18:0) + H+ + Octadecanoate (n-C18:0) in the periplasm. Phospholipase A1 (phosphatidylethanolamine, n-C18:0) (periplasm) (EC 3.1.1.32), no gene assigned.
- H2O + Phosphatidylethanolamine (dioctadec-11-enoyl, n-C18:1) => 2-Acyl-sn-glycero-3-phosphoethanolamine (n-C18:1) + H+ + Octadecenoate (n-C18:1) in the periplasm. Phospholipase A1 (phosphatidylethanolamine, n-C18:1) (periplasm), no gene assigned.

Genes: WP_066463351.1, WP_066464094.1, WP_066465612.1, WP_066461895.1, WP_066465156.1, WP_066466296.1, WP_066463231.1, WP_066464405.1, WP_066464727.1, WP_066462601.1, WP_066460953.1